Chromatin organisation > post-translational histone modification > histone lysine methylation > class-I histone methyltransferase activities > PRC2 histone methylation complex > associated protein factors > chromatin-silencing modulator (BLI)
Oryza sativa Kitaake, MapMan bin assignment (PLAZA 5.0)

Identifier: 12.3.3.2.1.2.3
Parent bin: Chromatin organisation > post-translational histone modification > histone lysine methylation > class-I histone methyltransferase activities > PRC2 histone methylation complex > associated protein factors

Genes assigned to this bin (1):
- OsKitaake01g443600
